Pyruvate metabolism - Alkaliphilus metalliredigens
KEGG pathway amt00620
Organism: Alkaliphilus metalliredigens (Prokaryotes > Bacteria > Clostridia > Alkaliphilus)
Genes are placed on KEGG's reference pathway by orthology. The organism may not use every step.
Class: Metabolism > Carbohydrate metabolism

Pyruvate oxidation, pyruvate => acetyl-CoA (module M00307, complete in this genome)
1. Pyruvate + Thiamin diphosphate => 2-(alpha-Hydroxyethyl)thiamine diphosphate. Pyruvate + Thiamin diphosphate <=> 2-(alpha-Hydroxyethyl)thiamine diphosphate + CO2 (R00014, EC 1.2.4.1). Catalysed by pyruvate dehydrogenase E1 component subunit alpha: Amet_1251; pyruvate dehydrogenase E1 component subunit beta: Amet_1252.
2. 2-(alpha-Hydroxyethyl)thiamine diphosphate + Enzyme N6-(lipoyl)lysine <=> [Dihydrolipoyllysine-residue acetyltransferase] S-acetyldihydrolipoyllysine + Thiamin diphosphate (R03270, EC 1.2.4.1). Catalysed by pyruvate dehydrogenase E1 component subunit alpha: Amet_1251; pyruvate dehydrogenase E1 component subunit beta: Amet_1252.
3. [Dihydrolipoyllysine-residue acetyltransferase] S-acetyldihydrolipoyllysine <=> Acetyl-CoA + Enzyme N6-(dihydrolipoyl)lysine. Acetyl-CoA + Enzyme N6-(dihydrolipoyl)lysine <=> CoA + [Dihydrolipoyllysine-residue acetyltransferase] S-acetyldihydrolipoyllysine (R02569, EC 2.3.1.12). Catalysed by pyruvate dehydrogenase E2 component (dihydrolipoyllysine-residue acetyltransferase): Amet_1253.
  Alternative to steps 1-3: Pyruvate => Acetyl-CoA. Pyruvate + CoA + NAD+ <=> Acetyl-CoA + CO2 + NADH + H+ (R00209, EC 1.2.1.104). Catalysed by pyruvate dehydrogenase E1 component subunit alpha: Amet_1251; pyruvate dehydrogenase E1 component subunit beta: Amet_1252; dihydrolipoyl dehydrogenase: Amet_1254, Amet_2023; pyruvate dehydrogenase E2 component (dihydrolipoyllysine-residue acetyltransferase): Amet_1253. Alternatively: 2 Reduced ferredoxin + Acetyl-CoA + CO2 + 2 H+ <=> 2 Oxidized ferredoxin + Pyruvate + CoA (R01196, EC 1.2.7.1, 1.2.7.11). Catalysed by 2-oxoglutarate/2-oxoacid ferredoxin oxidoreductase subunit alpha: Amet_1199, Amet_1213, Amet_2634, Amet_4305, Amet_4429; 2-oxoglutarate/2-oxoacid ferredoxin oxidoreductase subunit beta: Amet_1198, Amet_1212, Amet_2633, Amet_4304, Amet_4428; pyruvate-ferredoxin/flavodoxin oxidoreductase: Amet_1676, Amet_4657. Alternatively: Pyruvate + CoA + Oxidized flavodoxin <=> Acetyl-CoA + CO2 + Reduced flavodoxin (R10866, EC 1.2.8.1). Catalysed by pyruvate-ferredoxin/flavodoxin oxidoreductase: Amet_1676, Amet_4657.
4. Enzyme N6-(dihydrolipoyl)lysine <=> Enzyme N6-(lipoyl)lysine. Enzyme N6-(dihydrolipoyl)lysine + NAD+ <=> Enzyme N6-(lipoyl)lysine + NADH + H+ (R07618, EC 1.8.1.4). Catalysed by dihydrolipoyl dehydrogenase: Amet_1254, Amet_2023.

Phosphate acetyltransferase-acetate kinase pathway, acetyl-CoA => acetate (module M00579, complete in this genome)
1. Acetyl-CoA <=> Acetyl phosphate. Acetyl-CoA + Orthophosphate <=> CoA + Acetyl phosphate (R00230, EC 2.3.1.8). Catalysed by putative phosphotransacetylase: Amet_2898, Amet_3823.
2. Acetyl phosphate <=> Acetate. ATP + Acetate <=> ADP + Acetyl phosphate (R00315, EC 2.7.2.1). Catalysed by acetate kinase: Amet_2763.

Further reactions
  Pyruvate <=> Phosphoenolpyruvate. ATP + Pyruvate + Orthophosphate <=> AMP + Phosphoenolpyruvate + Diphosphate (R00206, EC 2.7.9.1). Catalysed by pyruvate, orthophosphate dikinase: Amet_3019.
  Phosphoenolpyruvate => Pyruvate. ATP + Pyruvate <=> ADP + Phosphoenolpyruvate (R00200, EC 2.7.1.40). Catalysed by pyruvate kinase: Amet_4068.
  Acetyl-CoA + Formate <=> Pyruvate. Acetyl-CoA + Formate <=> CoA + Pyruvate (R00212, EC 2.3.1.54). Catalysed by formate C-acetyltransferase: Amet_2211.
  Acetyl-CoA => Acetoacetyl-CoA. 2 Acetyl-CoA <=> CoA + Acetoacetyl-CoA (R00238, EC 2.3.1.9). Catalysed by acetyl-CoA C-acetyltransferase: Amet_4630.
  Acetyl-CoA => (R)-2-Hydroxybutane-1,2,4-tricarboxylate. Acetyl-CoA + H2O + 2-Oxoglutarate <=> (R)-2-Hydroxybutane-1,2,4-tricarboxylate + CoA (R00271, EC 2.3.3.14). Catalysed by homocitrate synthase NifV: Amet_1321, Amet_3515.
  (S)-Malate <=> Pyruvate. (S)-Malate + NAD+ <=> Pyruvate + CO2 + NADH + H+ (R00214, EC 1.1.1.38). Catalysed by malate dehydrogenase (oxaloacetate-decarboxylating): Amet_1304, Amet_2965, Amet_3229.
  Pyruvate => Oxaloacetate. ATP + Pyruvate + HCO3- <=> ADP + Orthophosphate + Oxaloacetate (R00344, EC 6.4.1.1). Catalysed by pyruvate carboxylase: Amet_0579.
  Acetyl-CoA <=> Acetate. Acetyl-CoA + Propanoate <=> Acetate + Propanoyl-CoA (R00928, EC 2.8.3.1). Catalysed by propionate CoA-transferase: Amet_4532.
  Acetyl-CoA => alpha-Isopropylmalate. alpha-Isopropylmalate + CoA <=> Acetyl-CoA + 3-Methyl-2-oxobutanoic acid + H2O (R01213, EC 2.3.3.13). Catalysed by 2-isopropylmalate synthase: Amet_3458.
  (R)-Lactate => Pyruvate. (R)-Lactate + 2 Ferricytochrome c <=> Pyruvate + 2 Ferrocytochrome c + 2 H+ (R00197, EC 1.1.2.4). Catalysed by D-lactate dehydrogenase (cytochrome): Amet_0764.
  (R)-Lactate => Pyruvate. (R)-Lactate + 2 NAD+ + 2 Reduced ferredoxin <=> Pyruvate + 2 NADH + 2 Oxidized ferredoxin (R13049, EC 1.1.1.436). Catalysed by lactate dehydrogenase (NAD+,ferredoxin) subunit LctD: Amet_0821; lactate dehydrogenase (NAD+,ferredoxin) subunit LctC: Amet_0820; lactate dehydrogenase (NAD+,ferredoxin) subunit LctB: Amet_0819.
  Phosphoenolpyruvate => Pyruvate. Nucleoside triphosphate + Pyruvate <=> NDP + Phosphoenolpyruvate (R02320, EC 2.7.1.40). Catalysed by pyruvate kinase: Amet_4068.
  Oxaloacetate => Pyruvate. Oxaloacetate + 2 Sodium cation <=> Pyruvate + CO2 + 2 Sodium cation (R12212, EC 7.2.4.2). Catalysed by oxaloacetate decarboxylase (Na+ extruding) subunit alpha: Amet_2638, Amet_3220; carboxybiotin decarboxylase: Amet_3216, Amet_4535.
  (S)-Malate <=> Fumarate. (S)-Malate <=> Fumarate + H2O (R01082, EC 4.2.1.2). Catalysed by fumarate hydratase subunit alpha: Amet_3413; fumarate hydratase subunit beta: Amet_3412.
  (S)-Lactate <=> (R)-Lactate (R01450, EC 5.1.2.1). Catalysed by lactate racemase: Amet_0538, Amet_0564, Amet_3746, Amet_3891.
  (S)-Lactate => Pyruvate. (S)-Lactate + 2 NAD+ + 2 Reduced ferredoxin <=> Pyruvate + 2 NADH + 2 Oxidized ferredoxin (R13050, EC 1.1.1.436). Catalysed by lactate dehydrogenase (NAD+,ferredoxin) subunit LctD: Amet_0821; lactate dehydrogenase (NAD+,ferredoxin) subunit LctC: Amet_0820; lactate dehydrogenase (NAD+,ferredoxin) subunit LctB: Amet_0819.
  Acetaldehyde <=> Acetyl-CoA. Acetaldehyde + CoA + NAD+ <=> Acetyl-CoA + NADH + H+ (R00228, EC 1.2.1.10). Catalysed by acetaldehyde dehydrogenase (acetylating): Amet_0259, Amet_3824.
  Ethanol <=> Acetaldehyde. Ethanol + NAD+ <=> Acetaldehyde + NADH + H+ (R00754, EC 1.1.1.1). Catalysed by alcohol dehydrogenase: Amet_1657.
  (R)-S-Lactoylglutathione => (R)-Lactate. (R)-S-Lactoylglutathione + H2O <=> Glutathione + (R)-Lactate (R01736, EC 3.1.2.6). Catalysed by hydroxyacylglutathione hydrolase: Amet_0537, Amet_2355.
  (R)-S-Lactoylglutathione <=> Methylglyoxal. (R)-S-Lactoylglutathione <=> Glutathione + Methylglyoxal (R02530, EC 4.4.1.5). Catalysed by lactoylglutathione lyase: Amet_1435, Amet_1529, Amet_4696.

Other genes on the map
  Amet_0503: fumarylacetoacetate (FAA) hydrolase [K29029; EC 5.3.2.2]
  Amet_0677: 5-carboxymethyl-2-hydroxymuconate Delta-isomerase [K29029; EC 5.3.2.2]

Modules complete in this genome
  Phosphate acetyltransferase-acetate kinase pathway, acetyl-CoA => acetate (M00579)
  Pyruvate oxidation, pyruvate => acetyl-CoA (M00307)
